# Propanoate metabolism - Bombella sp. ESL0368
KEGG pathway bob00640
Organism: Bombella sp. ESL0368 (Prokaryotes > Bacteria > Alphaproteobacteria > Bombella)
The steps and any description are KEGG's general ones. This genome's genes are matched to them by orthology.
Class: Metabolism > Carbohydrate metabolism

Reactions:
  Enzyme N6-(dihydrolipoyl)lysine => Enzyme N6-(lipoyl)lysine. Enzyme N6-(dihydrolipoyl)lysine + NAD+ <=> Enzyme N6-(lipoyl)lysine + NADH + H+ (R07618, EC 1.8.1.4). Catalysed by dihydrolipoyl dehydrogenase: lpdA (GN304_04080).
  Acetyl-CoA => Malonyl-CoA. ATP + Acetyl-CoA + HCO3- <=> ADP + Orthophosphate + Malonyl-CoA (R00742, EC 6.4.1.2). Catalysed by acetyl-CoA carboxylase, biotin carboxylase subunit: accC (GN304_02100); acetyl-CoA carboxylase carboxyl transferase subunit alpha: GN304_03120; acetyl-CoA carboxylase carboxyl transferase subunit beta: GN304_01245; acetyl-CoA carboxylase biotin carboxyl carrier protein: GN304_02095.
  Methylglyoxal => Hydroxyacetone. Methylglyoxal + NADPH + H+ <=> Hydroxyacetone + NADP+ (R02528, EC 1.1.1.-). Catalysed by NADP-dependent alcohol dehydrogenase: GN304_08245.
  Hydroxyacetone => Propane-1,2-diol. Propane-1,2-diol + NAD+ <=> Hydroxyacetone + NADH + H+ (R10717, EC 1.1.1.6). Catalysed by glycerol dehydrogenase: GN304_02665.
  (S)-Lactaldehyde <=> Methylglyoxal. (S)-Lactaldehyde + NAD+ <=> Methylglyoxal + NADH + H+ (R10715, EC 1.1.1.6). Catalysed by glycerol dehydrogenase: GN304_02665.

Compounds on the reference map, across all species:
Acetyl-CoA; Succinate; Thiamin diphosphate; Malonyl-CoA; Succinyl-CoA; beta-Alanine; Propanoyl-CoA; 2-Oxobutanoate; Glycerone phosphate; Propanoate; (S)-Lactate; 3-Oxopropanoate; (S)-Lactaldehyde; Propanal; Acrylic acid; Methylglyoxal; Propane-1,2-diol; (S)-Methylmalonyl-CoA; Propynoate; Lactoyl-CoA; Propenoyl-CoA; 3-Hydroxypropanoate; (R)-Methylmalonyl-CoA; Methylmalonate; 2-Methylcitrate; beta-Alanyl-CoA; Propanoyl phosphate; (Z)-But-2-ene-1,2,3-tricarboxylate; (2S,3R)-3-Hydroxybutane-1,2,3-tricarboxylate; Hydroxyacetone; 3-Hydroxypropionyl-CoA; Propane-1-ol; Propionyladenylate; 2-Hydroxybutanoic acid; 3-Oxopropionyl-CoA; (S)-Methylmalonate semialdehyde; Enzyme N6-(lipoyl)lysine; Enzyme N6-(dihydrolipoyl)lysine; 2-(alpha-Hydroxypropyl)thiamine diphosphate; Enzyme N6-(S-propyldihydrolipoyl)lysine; 2-Methyl-trans-aconitate

Related pathways:
  Glycolysis / Gluconeogenesis; Citrate cycle (TCA cycle); Glycine, serine and threonine metabolism; Cysteine and methionine metabolism; Valine, leucine and isoleucine degradation; Pyruvate metabolism; C5-Branched dibasic acid metabolism; Pantothenate and CoA biosynthesis
